# Carbohydrate metabolism > fermentation > acetic acid biosynthesis > aldehyde dehydrogenase (ALDH2B)

Organism: Calamus simplicifolius
Source: MapMan bin assignment (PLAZA 5.0)

Genes assigned to this bin (2):
- CALSI_Maker00027342
- CALSI_Maker00027345

Identifier: 3.11.1.3
Parent bin: Carbohydrate metabolism > fermentation > acetic acid biosynthesis
